Organism: Arabidopsis thaliana. PlantSEED functional roles with their genes and reactions.

NAD-dependent malic enzyme (EC 1.1.1.38) [mitochondria]
  genes: NAD-ME1 (AT2G13560), NAD-ME2 (AT4G00570)
  NAD + L-Malate <=> NADH + CO2 + Pyruvate
  references: PMID 18223148, PMID 20133948, PMID 20528775, PMID 22487558, PMID 18223148, PMID 20133948, PMID 20528775, PMID 22487558
  localisation of AT2G13560: SUBA: MS multiple data mito; PPDB:targetP and curated mito; Predotar and WolfPsort: mito; No signal peptide
  localisation of AT4G00570: SUBA: MS multiple data mito; PPDB: targetP and curated mito; Predotar mito; WolfPsort:  mito: 7.5, chlo_mito: 7, chlo: 5.5. No signal peptide
  localisation of AT2G13560: SUBA: MS mito multiple results; PPDB: curated and targetP mito; Predotar: mito and elsewhere; WolfPsort:  mito: 8, chlo: 6; No signal peptide. (PMID:20528775 )
  localisation of AT4G00570: SUBA: MS mito multiple results; PPDB: curated and targetP mito; Predotar: mito and elsewhere; WolfPsort: mito: 7.5, chlo_mito: 7, chlo: 5.5 (PMID:20528775 )
Dihydrolipoamide acetyltransferase component of pyruvate dehydrogenase complex (EC 2.3.1.12) [mitochondria, plastid]
  genes: LTA3 (AT3G52200), EMB3003 (AT1G34430), AT1G54220, LTA2 (AT3G25860), AT3G13930
  NAD + CoA + Pyruvate <=> NADH + CO2 + Acetyl-CoA
  references: PMID 13677473, PMID 13677473, PMID 10364395, PMID 10364395
  localisation of AT1G54220: SUBA: MS mito multiple results; PPDB: curated and targetP mito; Predotar: elsewhere and mito WolfPsort: chlo: 6.5, cyto: 5, chlo_mito: 4.5, mito: 1.5 ; No signal peptide.
  localisation of AT3G13930: SUBA: MS mito multiple results; PPDB: curated and targetP mito; Predotar: elsewhere and mito WolfPsort: chlo_mito: 7, chlo: 6.5, mito: 6.5; No signal peptide. (PMID:22391856)
  localisation of AT3G52200: SUBA: MS mito multiple results; PPDB: curated and targetP mito; Predotar: mito WolfPsort: mito: 9, chlo: 5 ; No signal peptide.
  localisation of AT1G54220: SUBA: MS mito multiple results; PPDB: curated and targetP mito; Predotar: elsewhere and mito WolfPsort: chlo: 6.5, cyto: 5, chlo_mito: 4.5, mito: 1.5 ; No signal peptide. (PMID:14764908 )
Dihydrolipoamide dehydrogenase of pyruvate dehydrogenase complex (EC 1.8.1.4) [mitochondria, plastid, nucleus]
  genes: mtLPD2 (AT3G17240), AT4G16155, mtLPD1 (AT1G48030), LPD1 (AT3G16950)
  NAD + CoA + Pyruvate <=> NADH + CO2 + Acetyl-CoA
  references: PMID 11598235, PMID 11598235, PMID 11598235, PMID 11056213, PMID 11056213, PMID 11598235, PMID 11598235, PMID 11598235, PMID 11056213, PMID 20488895, PMID 23961884, PMID 11056213, PMID 20488895, PMID 23961884
  localisation of AT4G16155: SUBA: GFP and MS plastid multiple results; PPDB: curated and in house experiments chloroplast; Predotar: plastid and elsewhere; WolfPsort: chloroplast; Has signal peptide. 
  localisation of AT3G16950: SUBA: GFP: nucleous [PMID:15496452]; MS plastid multiple results and nucleous 2 results; PPDB: curated and targetP chloroplast; Predotar: plastid and elsewhere; WolfPsort: chloroplast; No signal peptide.  (PMID:11056213)
  localisation of AT4G16155: SUBA: GFP and MS plastid multiple results; PPDB: curated and in house experiments chloroplast; Predotar: plastid and elsewhere; WolfPsort: chloroplast; Has signal peptide. 
  localisation of AT3G16950: SUBA: GFP: nucleous [PMID:15496452]; MS plastid multiple results and nucleous 2 results; PPDB: curated and targetP chloroplast; Predotar: plastid and elsewhere; WolfPsort: chloroplast; No signal peptide.  (PMID:11056213)
Pyruvate dehydrogenase E1 component alpha subunit (EC 1.2.4.1) [mitochondria, plastid]
  genes: E1 ALPHA (AT1G59900), PDH-E1 ALPHA (AT1G01090), IAR4 (AT1G24180)
  NAD + CoA + Pyruvate <=> NADH + CO2 + Acetyl-CoA
  references: PMID 7590338, PMID 7590338, PMID 13677473, PMID 9393637, PMID 13677473, PMID 9393637, https://doi.org/10.1016/0378-1119(95)00465-I
  localisation of AT1G24180: SUBA: GFP and MS mito; PPDB: curated and targetP mito; Predotar: mito and elsewhere; WolfPsort:  mito: 7.5, chlo: 6, cyto_mito: 4.5; No signal peptide
  localisation of AT1G59900: SUBA: MS mito; PPDB: curated mito and targetP plastid; Predotar: mito and elsewhere; WolfPsort:   mito: 9, chlo: 5; Has signal peptide
  localisation of AT1G24180: SUBA: GFP and MS mito; PPDB: curated and targetP mito; Predotar: mito and elsewhere; WolfPsort:  mito: 7.5, chlo: 6, cyto_mito: 4.5; No signal peptide
  localisation of AT1G59900: SUBA: MS mito; PPDB: curated mito and targetP plastid; Predotar: mito and elsewhere; WolfPsort:   mito: 9, chlo: 5; Has signal peptide
Pyruvate dehydrogenase E1 component beta subunit (EC 1.2.4.1) [plastid, mitochondria]
  genes: AT2G34590, MAB1 (AT5G50850), PDH-E1 BETA (AT1G30120)
  NAD + CoA + Pyruvate <=> NADH + CO2 + Acetyl-CoA
  references: PMID 9393637, PMID 9393637
  localisation of AT5G50850: SUBA: MS mito; PPDB: curated and target P mito; Predotar: mito and elsewhere; WolfPsort: mito: 10, chlo: 2, cyto: 2;   No signal peptide (PMID:11999848 )
  localisation of AT5G50850: SUBA: MS mito; PPDB: curated and target P mito; Predotar: mito and elsewhere; WolfPsort: mito: 10, chlo: 2, cyto: 2;   No signal peptide
  localisation of AT1G30120: SUBA: MS plastid multiple results; PPDB: curated and targetP chloroplast; Predotar and WolfPsort plastid; Has signal peptide (PMID:9393637)
  localisation of AT2G34590: SUBA: MS plastid multiple results; PPDB: curated and targetP chloroplast; Predotar  plastid; WolfPsort chlo: 11, vacu: 3; Has signal peptide
Citrate synthase (si) (EC 2.3.3.1) [mitochondria, peroxisome]
  genes: ATCS (AT2G44350), CSY2 (AT3G58750), CSY3 (AT2G42790), CSY5 (AT3G60100), CSY1 (AT3G58740)
  CoA + H+ + Citrate <=> H2O + Acetyl-CoA + Oxaloacetate
  references: PMID 10427772, PMID 15923350, PMID 2491664, PMID 7580855, PMID 8979399, PMID 15923350, PMID 15923350, PMID 15923350, PMID 15923350
  localisation of AT2G44350: SUBA: MS mito multiple results; PPDB: curated and targetP mito; Predotar: mito WolfPsort: mito: 9.5, cyto_mito: 5.5, chlo: 3 ; No signal peptide.
  localisation of AT3G60100: SUBA: MS mito multiple results; PPDB: curated and targetP mito; Predotar: mito WolfPsort: mito: 9.5, cyto_mito: 5.5, chlo: 3; No signal peptide. (PMID:15923350)
  localisation of AT2G44350: SUBA: MS mito; PPDB: targetP and curated mito;  (PMID:24198232)
  localisation of AT3G60100: SUBA: MS mito; PPDB: curated mito (PMID:15923350)
Malate dehydrogenase (EC 1.1.1.37) [cytosol, peroxisome, mitochondria, plastid]
  genes: c-NAD-MDH1 (AT1G04410), PMDH2 (AT5G09660), c-NAD-MDH2 (AT5G43330), mMDH1 (AT1G53240), c-NAD-MDH3 (AT5G56720), mMDH2 (AT3G15020), MDH (AT3G47520), PMDH1 (AT2G22780)
  NAD + L-Malate <=> NADH + Oxaloacetate + H+
  references: PMID 20876337, PMID 17376163, PMID 9774405, PMID 20876337, PMID 18223148, PMID 20876337, PMID 9774405, PMID 20876337, PMID 20876337, PMID 18685043, PMID 21669645, PMID 22140244, PMID 9774405, PMID 17376163, PMID 18685043
  localisation of AT1G04410: SUBA: MS plasma membrane, plastid and vacuole; PPDB: curated and targetP cytosol; Predotar and WolfPsort of maize homolog: cytoplasm.
  localisation of AT5G43330:  SUBA: uncertain; PPDB: targetP cytoplasm; Predotar: elsewhere; WolfPsort: cyto: 7, chlo: 3.5, chlo_mito: 2.5, nucl: 1, plas: 1; No signal peptide
  localisation of AT5G56720: SUBA: MS one result plastid; PPDB: targetP cytosolic; Predotar: elsewhere; WolfPsort: cyto: 11, chlo: 1, pero: 1; No signal peptide. This enzyme has an intra membrane section according to TMHMM result. (PMID:24361574)
  localisation of AT1G53240: SUBA: MS mito, plasma membrane and plastid; PPDB: curated and targetP: mito; Predotar and WolfPsort: mito: has target peptide (PMID:20876337)
Succinyl-CoA ligase [ADP-forming] alpha chain (EC 6.2.1.5) [mitochondria]
  genes: AT5G08300, AT5G23250
  ATP + CoA + Succinate <=> ADP + Phosphate + Succinyl-CoA
  localisation of AT5G08300: SUBA: MS multiple results mito; PPDB: curated mito and not plastid according to in house experiments; Predotar: mito and elsewhere; WolfPsort: mito: 7.5, chlo_mito: 7.5, chlo: 6.5; No signal peptide. (PMID:12492832)
  localisation of AT5G23250: SUBA: MS multiple results mito; PPDB: curated and targetP mito; Predotar: elsewhere and mito; WolfPsort: chlo: 8.5, chlo_mito: 7.5, mito: 5.5; No signal peptide.
Succinyl-CoA ligase [ADP-forming] beta chain (EC 6.2.1.5) [mitochondria]
  genes: AT2G20420
  ATP + CoA + Succinate <=> ADP + Phosphate + Succinyl-CoA
  localisation of AT2G20420: SUBA: MS multiple results mito; PPDB: curated and targetP mito; Predotar: mito and elsewhere; WolfPsort :mito: 11, chlo: 3 ; No signal peptide.
2-oxoglutarate dehydrogenase E1 component (EC 1.2.4.2) [mitochondria]
  genes: AT5G65750, AT3G55410
  NAD + CoA + 2-Oxoglutarate <=> NADH + CO2 + Succinyl-CoA
  localisation of AT3G55410: SUBA: MS mito multiple results; PPDB: curated and targetP mito; Predotar: mito WolfPsort: chlo: 8.5, chlo_mito: 6.66667, mito: 3.5, cyto_mito: 3.33333; No signal peptide. (PMID:20018591)
  localisation of AT5G65750: SUBA: MS mito multiple results; PPDB: curated and targetP mito, and not plastid in house experiments; Predotar and WolfPsort: mito; No signal peptide.
Dihydrolipoamide dehydrogenase of 2-oxoglutarate dehydrogenase (EC 1.8.1.4) [mitochondria]
  genes: mtLPD2 (AT3G17240), mtLPD1 (AT1G48030)
  NAD + CoA + 2-Oxoglutarate <=> NADH + CO2 + Succinyl-CoA
  references: PMID 11598235, PMID 11598235, PMID 11598235, PMID 11598235, PMID 11598235, PMID 11598235
  localisation of AT1G48030: SUBA: MS mito multiple results; PPDB: curated and targetP mito; Predotar: mito and elsewhere; WolfPsort: mito: 7.5, chlo_mito: 7, chlo: 5.5 ; No signal peptide. (PMID:11598235)
  localisation of AT3G17240:  (PMID:11598235)
Dihydrolipoamide succinyltransferase component (E2) of 2-oxoglutarate dehydrogenase complex (EC 2.3.1.61) [mitochondria]
  genes: AT5G55070, AT4G26910
  NAD + CoA + 2-Oxoglutarate <=> NADH + CO2 + Succinyl-CoA
  localisation of AT4G26910: SUBA: MS mito multiple results; PPDB: curated and targetP mito; Predotar: mito; WolfPsort: plastid ; No signal peptide. (PMID:20018591)
  localisation of AT5G55070: SUBA: MS mito multiple results; PPDB: curated and targetP mito; Predotar: mito; WolfPsort:  chlo: 9, mito: 5; No signal peptide. (PMID:14764908)
Malate synthase (EC 2.3.3.9) [cytosol]
  genes: MLS (AT5G03860)
  CoA + H+ + L-Malate <=> H2O + Acetyl-CoA + Glyoxalate
  references: PMID 2914930
  localisation of AT5G03860: SUBA: MS peroxisome 2 results; PPDB: targetP cytosol;  Predotar: elsewhere; WolfPsort: pero: 6, cysk: 6, cyto: 1; No signal peptide (PMID:15272001)
Isocitrate lyase (EC 4.1.3.1), group II (plants and fungi) [peroxisome, cytosol]
  genes: ICL (AT3G21720)
  D-threo-Isocitric acid <=> Succinate + Glyoxalate
  localisation of AT3G21720: SUBA: GFP [PMID:10737809] and MS peroxisome; PPDB: targetP predicted cytosol; Predotar: elsewhere; WolfPsort: pero: 9, cyto: 3, nucl: 1; No signal peptide (PMID:19246395)
Fumarate hydratase class II (EC 4.2.1.2) [mitochondria]
  genes: FUM1 (AT2G47510), FUM2 (AT5G50950)
  L-Malate <=> H2O + Fumarate
  references: PMID 16249327, PMID 20202172, PMID 20202172
  localisation of AT5G50950: SUBA: GFP cytosol; MS mito multiple results; PPDB: curated mito; TargetP cytosol; Predotar: elsewhere; WolfPsort: nucl: 4, cyto: 3, cysk: 3, pero: 2, chlo: 1  No signal peptide. (PMID:20202172)
  localisation of AT2G47510: SUBA: GFP and MS mito multiple results; PPDB: curated and targetP mito; Predotar: mito and elsewhere; WolfPsort:  chlo: 7.5, chlo_mito: 7.5, mito: 6.5; No signal peptide. (PMID:12492832)
Aconitate hydratase (EC 4.2.1.3) [mitochondria, cytosol, plastid]
  genes: ACO2 (AT4G26970), ACO1 (AT4G35830), ACO3 (AT2G05710)
  D-threo-Isocitric acid <=> H2O + cis-Aconitate
  Citrate <=> H2O + cis-Aconitate
  references: PMID 17013749, PMID 17437406, PMID 17013749, PMID 17437406, PMID 7713917, PMID 17013749, PMID 17437406
  localisation of AT2G05710: SUBA: GFP and MS mito and plastid; PPDB: curated mito and cytosol; TargetP chloroplast; Predotar and WolfPsort: plastid; No signal peptide
  localisation of AT4G35830: SUBA: GFP cytosol; MS mito 3 results; PPDB: curated: mito and cytosol; targetP: cytosol; Predotar: elsewhere; WolfPsort: cyto: 7, chlo: 2, mito: 2, nucl: 1, pero: 1; No signal peptide (PMID:17437406)
  localisation of AT2G05710: SUBA: GFP mito and plastid; MS: mito, plastid  and cytosol; PPDB: curated locations mito and cytosol;  (PMID:17013749)
  localisation of AT4G26970: SUBA: GFP mito and plastid; MS: mito, plastid  and cytosol; PPDB: curated locations mito 
Succinate dehydrogenase (ubiquinone) cytochrome b560 subunit SDH3/SDHC [mitochondria]
  genes: SDH3-2 (AT4G32210), SDH3-1 (AT5G09600)
  Succinate + Ubiquinone-8 => Fumarate + Ubiquinol-8
  localisation of AT4G32210: SUBA: targetP mito; Predotar: mito and elsewhere; WolfPsort: mito: 11, chlo: 3; Lit: mito [PMID:15604729] (PMID:15604729)
  localisation of AT5G09600: SUBA: MS mito 2 results; PPDB: curated and targetP: mito; WolfPsort: mito: 11, chlo: 3; Lit: mito [PMID:15604729] (PMID:15604729)
Succinate dehydrogenase (ubiquinone) flavoprotein subunit SDH1/SDHA (EC 1.3.5.1) [mitochondria]
  genes: SDH1-1 (AT5G66760), SDH1-2 (AT2G18450)
  Succinate + Ubiquinone-8 => Fumarate + Ubiquinol-8
  references: PMID 17322334, PMID 21670306, PMID 21921116, PMID 1518827, PMID 17322334, PMID 19932106, PMID 21921116, PMID 23711731
  localisation of AT2G18450: SUBA: MS mito multiple results; PPDB: curated and target P mito; Predotar: mito and elsewhere; WolfPsort: mito: 12.5, chlo_mito: 7.5;   No signal peptide (PMID:12374303)
  localisation of AT5G66760: SUBA: MS mito multiple results; PPDB: curated and target P mito; Predotar: mito and elsewhere; WolfPsort: mito: 12.5, chlo_mito: 7.5;   No signal peptide.  Lit: mito [PMID:15604729] (PMID:12374303)
Succinate dehydrogenase (ubiquinone) iron-sulfur subunit SDH2/SDHB (EC 1.3.5.1) [mitochondria]
  genes: SDH2-2 (AT5G40650), SDH2-1 (AT3G27380), SDH2-3 (AT5G65165)
  Succinate + Ubiquinone-8 => Fumarate + Ubiquinol-8
  references: PMID 11442063, PMID 16249327, PMID 11442063, PMID 15563621, PMID 16249327, PMID 11442063, PMID 15563621, PMID 16249327, PMID 19261733, PMID 19932106
  localisation of AT3G27380: SUBA: MS mito multiple results; PPDB: curated and target P mito; Predotar: mito and elsewhere; WolfPsort: chlo_mito: 7, chlo: 6.5, mito: 6.5 ;   No signal peptide (PMID:16249327)
  localisation of AT5G40650: SUBA: MS mito multiple results; PPDB: curated and target P mito; Predotar: mito ; WolfPsort: chlo: 8.5, chlo_mito: 7, mito: 4.5 ; No signal peptide.  Lit: mito [PMID:15604729] (PMID:11442063)
  localisation of AT5G65165: PPDB: curated and targetP mito; Predotar: mito and elsewhere; WolfPsort: nucl: 7, mito: 4, chlo: 3; No signal peptide (PMID:16249327)
Succinate dehydrogenase (ubiquinone) membrane anchor subunit SDH4/SDHD [mitochondria]
  genes: SDH4 (AT2G46505)
  Succinate + Ubiquinone-8 => Fumarate + Ubiquinol-8
  references: PMID 23154507, PMID 9799365
  localisation of AT2G46505: SUBA: MS mito 2 results; PPDB: curated and target P mito; Predotar: elsewhere and mito ; WolfPsort: chlo: 4, plas: 3, mito: 2, golg: 2, nucl: 1.5, cyto_nucl: 1.5 ; No signal peptide.  Lit: mito [PMID:15604729]; Has intra ection [TMHMM result]. (PMID:19924544)
Succinate dehydrogenase (ubiquinone) plant-specific subunit SDH5 [mitochondria]
  genes: SDH5 (AT1G47420)
  Succinate + Ubiquinone-8 => Fumarate + Ubiquinol-8
  references: PMID 23154507
  localisation of AT1G47420: SUBA: MS mito multiple results; PPDB: curated and target P mito; Predotar: elsewhere and mito ; WolfPsort: mito: 8, chlo: 6; No signal peptide.  Lit: mito [PMID:15604729]; Has intra ection [TMHMM result].
Succinate dehydrogenase (ubiquinone) plant-specific subunit SDH6 [mitochondria]
  genes: SDH6 (AT1G08480)
  Succinate + Ubiquinone-8 => Fumarate + Ubiquinol-8
  localisation of AT1G08480: SUBA: MS mito multiple results; PPDB: curated mito; not in plastid in house experiments and target P cytosol; Predotar: elsewhere; WolfPsort: mito: 9, nucl: 4; No signal peptide. Lit: mito [PMID:15604729] (PMID:15604729)
Succinate dehydrogenase (ubiquinone) plant-specific subunit SDH7 [mitochondria]
  genes: SDH7 (AT5G62575), SDH7 (AT3G47833)
  Succinate + Ubiquinone-8 => Fumarate + Ubiquinol-8
  localisation of AT3G47833: SUBA: MS mito multiple results; PPDB: target P chloroplast; Predotar: plastid ; WolfPsort:  chlo: 7, mito: 4, vacu: 2; No signal peptide.  Lit: mito [PMID:15604729]; Has intra membrane section [TMHMM result]. (PMID:15604729)
  localisation of AT5G62575: SUBA: MS mito multiple results; PPDB: target P plastid; Predotar: plastid; WolfPsort:  mito: 7, extr: 3, vacu: 2, chlo: 1; No signal peptide.  Lit: mito [PMID:15604729]; Has intra membrane section [TMHMM result]. (PMID:15604729)
Succinate dehydrogenase (ubiquinone) plant-specific subunit SDH8 [mitochondria]
  genes: SDH8 (AT2G46390)
  Succinate + Ubiquinone-8 => Fumarate + Ubiquinol-8
  localisation of AT2G46390: SUBA: MS mito one result; sequence too short to use bioinformatics reliable  prediction;   Lit: mito [PMID:15604729] (PMID:15604729)
Isocitrate dehydrogenase [NAD] catalytic subunit (EC 1.1.1.41) [mitochondria]
  genes: IDH-VI (AT3G09810), IDH-V (AT5G03290)
  NAD + D-threo-Isocitric acid <=> NADH + CO2 + 2-Oxoglutarate
  references: PMID 17468208
Isocitrate dehydrogenase [NAD] regulatory subunit (EC 1.1.1.41) [mitochondria]
  genes: IDH1 (AT4G35260), IDH-III (AT4G35650), IDH2 (AT2G17130)
  NAD + D-threo-Isocitric acid <=> NADH + CO2 + 2-Oxoglutarate
  references: PMID 17468208, PMID 9526501, PMID 17468208, PMID 9526501
Pyruvate decarboxylase (EC 4.1.1.1) [cytosol]
  genes: AT5G01320, AT4G33070, PDC3 (AT5G01330), PDC2 (AT5G54960)
  Pyruvate + H+ => CO2 + Acetaldehyde
  references: PMID 12805625, PMID 12805625, PMID 12805625, PMID 23573000, PMID 12805625, PMID 23573000, PMID 12805625, PMID 12805625, PMID 12805625, PMID 23574450, PMID 12805625, PMID 23574450
  localisation of AT5G01320: PPDB: targetP cytosol; Predotar: elsewhere; WolfPsort: cysk: 6, cyto: 5, plas: 1, vacu: 1; Has signal peptide. Has intra membrane section according to TMHMM result ( )
  localisation of AT5G54960: SUBA: MS plasma membrane (2 results); PPDB: targetP cytosol; Predotar: elsewhere; Wolfpsort: cysk: 7, cyto: 3, plas: 2, E.R.: 1; Has signal peptide. Has intra membrane section according to TMHMM result (PMID:21952135)
  localisation of AT4G33070: SUBA: MS one result each plasma membrane, vacuole and cytosol; PPDB: targetP cytosol; Predotar: elsewhere; WolfPsort: cysk: 7, E.R.: 4, cyto: 2; No signal peptide. Has intra membrane section according to TMHMM result. Identified as membrane protein [PMID:17432890] ( )
  localisation of AT5G01320: PPDB: targetP cytosol; Predotar: elsewhere; WolfPsort: cysk: 6, cyto: 5, plas: 1, vacu: 1; Has signal peptide. Has intra membrane section according to TMHMM result ( )
Acetolactate synthase large subunit (EC 2.2.1.6) [plastid]
  genes: CSR1 (AT3G48560)
  2 Pyruvate + H+ => CO2 + (S)-2-Acetolactate
  Pyruvate + H+ + 2-Oxobutyrate => CO2 + 2-Aceto-2-hydroxybutanoate
  references: PMID 11389597, PMID 11852076, PMID 1557022, PMID 16418231, PMID 1896019, PMID 2336405, PMID 9355748, PMID 11389597, PMID 11852076, PMID 1557022, PMID 16407096, PMID 16418231, PMID 17049866, PMID 18234503, PMID 18515641, PMID 1896019, PMID 19187232, PMID 19342247, PMID 20598554, PMID 21838297, PMID 22905906, PMID 2336405, PMID 24178380, PMID 3060849, PMID 7767237, PMID 8668133, PMID 9187358, PMID 9355748, PMID 9677339
  localisation of AT3G48560: SUBA: MS plastid multiple results; PPDB: curated and targetP chloroplast; Predotar: plastid and WolfPsort: chlo: 8, mito: 6; No signal peptide (PMID:16007690)
  localisation of AT3G48560: SUBA: MS plastid multiple results; PPDB: curated and targetP chloroplast; Predotar: plastid and WolfPsort: chlo: 8, mito: 6; No signal peptide (PMID:16007690)
  localisation of AT3G48560: SUBA: MS multiple data plastid; PPDB: curated, in house experiments, targetP plastid;  (PMID:11389597Acetohydroxyacid synthase, previously EC 4.1.3.18)
Acetolactate synthase small subunit (EC 2.2.1.6) [plastid]
  genes: AT2G31810, VAT1 (AT5G16290)
  2 Pyruvate + H+ => CO2 + (S)-2-Acetolactate
  Pyruvate + H+ + 2-Oxobutyrate => CO2 + 2-Aceto-2-hydroxybutanoate
  references: PMID 10487214, PMID 10487214, PMID 10487214, PMID 10487214
  localisation of AT2G31810: SUBA: MS plastid multiple results; PPDB: curated and targetP chloroplast; Predotar: plastid and WolfPsort: chlo: 12, chlo_mito: 8; No signal peptide (PMID:10487214)
  localisation of AT5G16290: PPDB: curated and targetP chloroplast; Predotar: plastid and elsewhere; WolfPsort: chloroplast; No signal peptide
  localisation of AT2G31810: SUBA: MS plastid multiple results; PPDB: curated and targetP chloroplast; Predotar: plastid and WolfPsort: chlo: 12, chlo_mito: 8; No signal peptide (PMID:10487214)
  localisation of AT5G16290: PPDB: curated and targetP chloroplast; Predotar: plastid and elsewhere; WolfPsort: chloroplast; No signal peptide

PlantSEED subsystem: TCA cycle.
Class: Central Carbon
MetaCyc pathways covered: glyoxylate cycle; TCA cycle II (plants and fungi)